Organism: Chenopodium quinoa
Source: MapMan bin assignment (MapMan store resource 546)

Genes assigned to this bin (2):
- aur62043367-ra
- aur62043740-ra

MapMan bin: Protein modification > phosphorylation > AGC protein kinase superfamily > protein kinase (PDK)
Identifier: 18.4.6.2
Parent bin: Protein modification > phosphorylation > AGC protein kinase superfamily
